Organism: Tissierella pigra. Proteins placed by automatic annotation (unreviewed entries).

Sub-pathway: 4-methyl-5-(2-phosphoethyl)-thiazole from 5-(2-hydroxyethyl)-4-methylthiazole
Step 1 of 1: hydroxyethylthiazole kinase (EC 2.7.1.50). Genes: thiM (FYJ83_13005, A0A6N7Y1L1)
  5-(2-hydroxyethyl)-4-methylthiazole + ATP = 4-methyl-5-(2-phosphooxyethyl)-thiazole + ADP + H(+) [RHEA:24212]

Sub-pathway: thiamine phosphate from 4-amino-2-methyl-5-diphosphomethylpyrimidine and 4-methyl-5-(2-phosphoethyl)-thiazole
Step 1 of 1: thiamine phosphate synthase (EC 2.5.1.3). Genes: thiE (FYJ83_13010, A0A6N7XJY4)
  2-[(2R,5Z)-2-carboxy-4-methylthiazol-5(2H)-ylidene]ethyl phosphate + 4-amino-2-methyl-5-(diphosphooxymethyl)pyrimidine + 2 H(+) = thiamine phosphate + CO2 + diphosphate [RHEA:47844]
  2-(2-carboxy-4-methylthiazol-5-yl)ethyl phosphate + 4-amino-2-methyl-5-(diphosphooxymethyl)pyrimidine + 2 H(+) = thiamine phosphate + CO2 + diphosphate [RHEA:47848]
  4-methyl-5-(2-phosphooxyethyl)-thiazole + 4-amino-2-methyl-5-(diphosphooxymethyl)pyrimidine + H(+) = thiamine phosphate + diphosphate [RHEA:22328]

Not placed at a step:
Member: tRNA uracil 4-sulfurtransferase (EC 2.8.1.4). Genes: thiI (FYJ83_16630, A0A6N7Y3P7)
  [ThiI sulfur-carrier protein]-S-sulfanyl-L-cysteine + a uridine in tRNA + 2 reduced [2Fe-2S]-[ferredoxin] + ATP + H(+) = [ThiI sulfur-carrier protein]-L-cysteine + a 4-thiouridine in tRNA + 2 oxidized [2Fe-2S]-[ferredoxin] + AMP + diphosphate [RHEA:24176]
  [ThiS sulfur-carrier protein]-C-terminal Gly-Gly-AMP + S-sulfanyl-L-cysteinyl-[cysteine desulfurase] + AH2 = [ThiS sulfur-carrier protein]-C-terminal-Gly-aminoethanethioate + L-cysteinyl-[cysteine desulfurase] + A + AMP + 2 H(+) [RHEA:43340]

Pathway: thiamine diphosphate biosynthesis (cofactor biosynthesis) in Tissierella pigra.
